Ligand: NXNL1
Organism: Canis lupus familiaris

Receptors in cell-cell communication lists:
1. BSG: listed by ConnectomeDB2025; inferred from the human pair; PMID 25957687